L-histidine degradation into L-glutamate in Hypsibius exemplaris

Class: Amino-acid degradation. Proteins placed by automatic annotation (unreviewed entries).

Sub-pathway: N-formimidoyl-L-glutamate from L-histidine
Step 2 of 3: urocanate hydratase (EC 4.2.1.49). Genes: BV898_00874 (A0A1W0XCF5)
  4-imidazolone-5-propanoate = trans-urocanate + H2O [RHEA:13101]

Not placed at a step:
Other members. Genes: BV898_10688 (A0A1W0WJ66)
